# Amino acid metabolism > biosynthesis > serine family > non-photorespiratory serine > phosphoglycerate dehydrogenase

Organism: Oropetium thomaeum
Source: MapMan bin assignment (PLAZA 5.0)

Genes assigned to this bin (3):
- Ot_Chr2_g15714
- Ot_Chr6_gn37089
- Ot_Chr9_g02183

Identifier: 4.1.4.1.1
Parent bin: Amino acid metabolism > biosynthesis > serine family > non-photorespiratory serine
